Organism: Paracoccus aminophilus JCM 7686. Proteins placed by automatic annotation (unreviewed entries).

Other members. Genes: efp (JCM7686_3301, S5YYP4)

Pathway: polypeptide chain elongation (protein biosynthesis) in Paracoccus aminophilus JCM 7686.
